# Nostocoides sp. HKS02

Carbohydrate-active enzymes of this genome, by CAZy family (locus or protein name [GenBank protein]).
Taxonomy ID: 1813880
Lineage: cellular organisms; Bacteria; Bacillati; Actinomycetota; Actinomycetes; Micrococcales; Intrasporangiaceae; Nostocoides; unclassified Nostocoides
Glycoside Hydrolases (GH) in 38 proteins; GlycosylTransferases (GT) in 37 proteins; Polysaccharide Lyases (PL) in 1 proteins; Carbohydrate Esterases (CE) in 2 proteins; Carbohydrate-Binding Modules (CBM) in 5 proteins

GH1
  GKE56_05765 [QGN57460.1]
GH3
  GKE56_06290 [QGN59409.1]
  GKE56_13210 [QGN58675.1]
  GKE56_13410 [QGN59553.1]
GH6
  GKE56_12125 [QGN58510.1]
GH12
  GKE56_01885 [QGN59312.1]
GH13
  GKE56_02030 (TreZ) [QGN56871.1]
  GKE56_02025 (TreY) [QGN59318.1]
  GKE56_01415 [QGN59298.1]
  GKE56_02085 [QGN56882.1]
  GKE56_15335 [QGN59028.1]
  GKE56_01410 (TreS) [QGN56782.1]
  GKE56_05470 [QGN57410.1]
  GKE56_11765 [QGN58447.1]
  GKE56_13625 [QGN58743.1]
GH15
  GKE56_11945 [QGN58480.1]
  GKE56_15805 [QGN59108.1]
GH23
  GKE56_09120 [QGN59455.1]
GH25
  GKE56_15760 [QGN59100.1]
GH31
  GKE56_05550 [QGN57426.1]
GH57
  GKE56_01455 (fragment) [QGN56787.1]
GH66
  GKE56_15810 [QGN59109.1]
GH77
  GKE56_05130 [QGN59384.1]
GH78
  GKE56_05560 [QGN57428.1]
  GKE56_05725 [QGN59395.1]
GH130
  GKE56_04465 [QGN57249.1]
GH136+CBM16
  GKE56_15695 [QGN59088.1]
GH176
  GKE56_06080 [QGN57508.1]
  GKE56_03725 [QGN57137.1]
GH184
  GKE56_10000 [QGN58164.1]
  GKE56_14270 [QGN58853.1]
  GKE56_14215 (fragment) [QGN58843.1]
GH193
  GKE56_13405 [QGN58706.1]
GHnc
  GKE56_10755 [QGN58283.1]
  GKE56_14895 [QGN58964.1]
GT2
  GKE56_15990 [QGN59141.1]
  GKE56_00685 [QGN56657.1]
  GKE56_08720 [QGN57953.1]
  GKE56_00660 [QGN59285.1]
  GKE56_08745 (fragment) [QGN57958.1]
  GKE56_00710 [QGN56662.1]
  GKE56_00785 [QGN59286.1]
  GKE56_08560 [QGN57925.1]
  GKE56_00690 [QGN56658.1]
  GKE56_00665 [QGN56653.1]
  GKE56_04805 [QGN57303.1]
  GKE56_12690 [QGN58595.1]
  GKE56_12210 [QGN58525.1]
  GKE56_02810 [QGN56997.1]
GT4
  GKE56_04415 [QGN59370.1]
  GKE56_16730 [QGN59261.1]
  GKE56_16065 [QGN59153.1]
  GKE56_00290 [QGN56598.1]
  GKE56_15995 [QGN59142.1]
  GKE56_16060 (fragment) [QGN59152.1]
  GKE56_05220 [QGN57371.1]
  GKE56_16055 (fragment) [QGN59151.1]
  GKE56_14775 (MshA) [QGN59571.1]
  GKE56_08700 [QGN57949.1]
  GKE56_03325 [QGN57079.1]
  GKE56_05520 [QGN57420.1]
  GKE56_04300 (GlgA) [QGN57223.1]
GT20
  GKE56_14875 [QGN58961.1]
GT28
  GKE56_06795 (MurG) [QGN57627.1]
GT35
  GKE56_01420 (GlgP) [QGN56783.1]
GT39
  GKE56_15845 [QGN59116.1]
GT51
  GKE56_13125 [QGN58661.1]
  GKE56_11735 [QGN58442.1]
GT87
  GKE56_00885 [QGN56691.1]
GT119
  GKE56_06800 (FtsW) [QGN57628.1]
  GKE56_07585 (RodA) [QGN57760.1]
GT126
  GKE56_08730 [QGN57955.1]
PL12
  GKE56_16035 [QGN59147.1]
CE14
  GKE56_10045 (MshB) [QGN58171.1]
  GKE56_16240 (McA) [QGN59602.1]
CBM48+GH13
  GKE56_02020 (GlgX) [QGN56870.1]
  GKE56_01400 (GlgB) [QGN59297.1]
CBM50
  GKE56_01040 [QGN56717.1]
CBM50+CBM50+CBM50+CBM50+GH23
  GKE56_06330 [QGN57552.1]